# Ascorbate and aldarate metabolism - Rhodococcus pyridinivorans SB3094
KEGG pathway rpy00053
Organism: Rhodococcus pyridinivorans SB3094 (Prokaryotes > Bacteria > Actinomycetota > Rhodococcus)
Derived from the reference map by orthology, which does not show that the pathway is active here.
Class: Metabolism > Carbohydrate metabolism

[Reactions]
L-Gulonate <=> L-Gulono-1,4-lactone. L-Gulono-1,4-lactone + H2O <=> L-Gulonate (R02933, EC 3.1.1.17). Catalysed by gluconolactonase: Y013_23805.
D-Glucuronolactone <=> D-Glucarate. D-Glucuronolactone + NAD+ + 2 H2O <=> D-Glucarate + NADH + H+ (R02957, EC 1.2.1.3). Catalysed by aldehyde dehydrogenase (NAD+): Y013_11580, Y013_23855, Y013_24210.
2,5-Dioxopentanoate <=> 2-Oxoglutarate. 2,5-Dioxopentanoate + NADP+ + H2O <=> 2-Oxoglutarate + NADPH + H+ (R00264, EC 1.2.1.3). Catalysed by aldehyde dehydrogenase (NAD+): Y013_11580, Y013_23855, Y013_24210.
